amino acid metabolism > synthesis > aromatic aa > tryptophan
Chlamydomonas reinhardtii, MapMan bin assignment (MapMan 3, JGI v5.5)

Identifier: 13.1.6.5
Parent bin: amino acid metabolism > synthesis > aromatic aa
Child terms with annotated genes: amino acid metabolism > synthesis > aromatic aa > tryptophan > anthranilate synthase (3); amino acid metabolism > synthesis > aromatic aa > tryptophan > indole-3-glycerol phosphate synthase (1); amino acid metabolism > synthesis > aromatic aa > tryptophan > tryptophan synthase (1); amino acid metabolism > synthesis > aromatic aa > tryptophan > anthranilate phosphoribosyltransferase (1); amino acid metabolism > synthesis > aromatic aa > tryptophan > phosphoribosyanthranilate isomerase (1); amino acid metabolism > synthesis > aromatic aa > tryptophan > tryptophan synthase;amino acid metabolism (1)

amino acid metabolism > synthesis > aromatic aa > tryptophan > anthranilate synthase (3):
- CHLRE_03g181400v5 (uncharacterized protein)
- CHLRE_06g306601v5 (uncharacterized protein)
- CHLRE_14g620300v5 (uncharacterized protein)

amino acid metabolism > synthesis > aromatic aa > tryptophan > indole-3-glycerol phosphate synthase (1):
CHLRE_13g602350v5

amino acid metabolism > synthesis > aromatic aa > tryptophan > tryptophan synthase (1):
CHLRE_03g161400v5

amino acid metabolism > synthesis > aromatic aa > tryptophan > anthranilate phosphoribosyltransferase (1):
- CHLRE_10g429150v5 (uncharacterized protein)

amino acid metabolism > synthesis > aromatic aa > tryptophan > phosphoribosyanthranilate isomerase (1):
- CHLRE_12g519000v5 (uncharacterized protein)

amino acid metabolism > synthesis > aromatic aa > tryptophan > tryptophan synthase;amino acid metabolism (1):
CHLRE_12g528700v5
